Purine metabolism - Neisseria wadsworthii
KEGG pathway nwd00230
Organism: Neisseria wadsworthii (Prokaryotes > Bacteria > Betaproteobacteria > Neisseria)
The steps and any description are KEGG's general ones. This genome's genes are matched to them by orthology.
Class: Metabolism > Nucleotide metabolism

[De novo purine biosynthesis, PRPP + glutamine => IMP (module M00048, complete in this genome)]
(1) 5-Phospho-alpha-D-ribose 1-diphosphate + L-Glutamine => 5-Phosphoribosylamine. 5-Phosphoribosylamine + Diphosphate + L-Glutamate <=> L-Glutamine + 5-Phospho-alpha-D-ribose 1-diphosphate + H2O (R01072, EC 2.4.2.14). Catalysed by amidophosphoribosyltransferase: purF (H3L96_07565).
(2) 5-Phosphoribosylamine => 5'-Phosphoribosylglycinamide. ATP + 5-Phosphoribosylamine + Glycine <=> ADP + Orthophosphate + 5'-Phosphoribosylglycinamide (R04144, EC 6.3.4.13). Catalysed by phosphoribosylamine---glycine ligase: purD (H3L96_02690).
(3) 5'-Phosphoribosylglycinamide => 5'-Phosphoribosyl-N-formylglycinamide. 10-Formyltetrahydrofolate + 5'-Phosphoribosylglycinamide <=> Tetrahydrofolate + 5'-Phosphoribosyl-N-formylglycinamide (R04325, EC 2.1.2.2). Catalysed by phosphoribosylglycinamide formyltransferase 1: H3L96_07300.
(4) 5'-Phosphoribosyl-N-formylglycinamide => 2-(Formamido)-N1-(5'-phosphoribosyl)acetamidine. ATP + 5'-Phosphoribosyl-N-formylglycinamide + L-Glutamine + H2O <=> ADP + Orthophosphate + 2-(Formamido)-N1-(5'-phosphoribosyl)acetamidine + L-Glutamate (R04463, EC 6.3.5.3). Catalysed by phosphoribosylformylglycinamidine synthase: purL (H3L96_11665).
(5) 2-(Formamido)-N1-(5'-phosphoribosyl)acetamidine => Aminoimidazole ribotide. ATP + 2-(Formamido)-N1-(5'-phosphoribosyl)acetamidine <=> ADP + Orthophosphate + Aminoimidazole ribotide (R04208, EC 6.3.3.1). Catalysed by phosphoribosylformylglycinamidine cyclo-ligase: H3L96_10075.
(6) Aminoimidazole ribotide => 5-Carboxyamino-1-(5-phospho-D-ribosyl)imidazole. ATP + Aminoimidazole ribotide + HCO3- <=> ADP + Orthophosphate + 5-Carboxyamino-1-(5-phospho-D-ribosyl)imidazole (R07404, EC 6.3.4.18). Catalysed by 5-(carboxyamino)imidazole ribonucleotide synthase: H3L96_10045.
(7) 5-Carboxyamino-1-(5-phospho-D-ribosyl)imidazole <=> 1-(5-Phospho-D-ribosyl)-5-amino-4-imidazolecarboxylate (R07405, EC 5.4.99.18). Catalysed by 5-(carboxyamino)imidazole ribonucleotide mutase: purE (H3L96_09895).
(8) 1-(5-Phospho-D-ribosyl)-5-amino-4-imidazolecarboxylate <=> 1-(5'-Phosphoribosyl)-5-amino-4-(N-succinocarboxamide)-imidazole. ATP + 1-(5-Phospho-D-ribosyl)-5-amino-4-imidazolecarboxylate + L-Aspartate <=> ADP + Orthophosphate + 1-(5'-Phosphoribosyl)-5-amino-4-(N-succinocarboxamide)-imidazole (R04591, EC 6.3.2.6). Catalysed by phosphoribosylaminoimidazole-succinocarboxamide synthase: H3L96_08305.
(9) 1-(5'-Phosphoribosyl)-5-amino-4-(N-succinocarboxamide)-imidazole <=> 1-(5'-Phosphoribosyl)-5-amino-4-imidazolecarboxamide. 1-(5'-Phosphoribosyl)-5-amino-4-(N-succinocarboxamide)-imidazole <=> Fumarate + 1-(5'-Phosphoribosyl)-5-amino-4-imidazolecarboxamide (R04559, EC 4.3.2.2). Catalysed by adenylosuccinate lyase: purB (H3L96_03165).
(10) 1-(5'-Phosphoribosyl)-5-amino-4-imidazolecarboxamide => 1-(5'-Phosphoribosyl)-5-formamido-4-imidazolecarboxamide. 10-Formyltetrahydrofolate + 1-(5'-Phosphoribosyl)-5-amino-4-imidazolecarboxamide <=> Tetrahydrofolate + 1-(5'-Phosphoribosyl)-5-formamido-4-imidazolecarboxamide (R04560, EC 2.1.2.3). Catalysed by phosphoribosylaminoimidazolecarboxamide formyltransferase / IMP cyclohydrolase: purH (H3L96_05750).
(11) 1-(5'-Phosphoribosyl)-5-formamido-4-imidazolecarboxamide <=> IMP. IMP + H2O <=> 1-(5'-Phosphoribosyl)-5-formamido-4-imidazolecarboxamide (R01127, EC 3.5.4.10). Catalysed by phosphoribosylaminoimidazolecarboxamide formyltransferase / IMP cyclohydrolase: purH.

[Guanine ribonucleotide biosynthesis, IMP => GDP,GTP (module M00050, complete in this genome)]
(1) IMP => Xanthosine 5'-phosphate. IMP + NAD+ + H2O <=> Xanthosine 5'-phosphate + NADH + H+ (R01130, EC 1.1.1.205). Catalysed by IMP dehydrogenase: guaB (H3L96_11460).
(2) Xanthosine 5'-phosphate => GMP. ATP + Xanthosine 5'-phosphate + Ammonia <=> AMP + Diphosphate + GMP (R01230, EC 6.3.5.2). Catalysed by GMP synthase (glutamine-hydrolysing): guaA (H3L96_09175). Alternatively: ATP + Xanthosine 5'-phosphate + L-Glutamine + H2O <=> AMP + Diphosphate + GMP + L-Glutamate (R01231, EC 6.3.5.2). Catalysed by GMP synthase (glutamine-hydrolysing): guaA.
(3) GMP <=> GDP. ATP + GMP <=> ADP + GDP (R00332, EC 2.7.4.8). Catalysed by guanylate kinase: gmk (H3L96_07405).
(4) GDP <=> GTP. ATP + GDP <=> ADP + GTP (R00330, EC 2.7.4.6). Catalysed by nucleoside-diphosphate kinase: ndk (H3L96_10890).

[Adenine ribonucleotide biosynthesis, IMP => ADP,ATP (module M00049, complete in this genome)]
(1) IMP => N6-(1,2-Dicarboxyethyl)-AMP. GTP + IMP + L-Aspartate <=> GDP + Orthophosphate + N6-(1,2-Dicarboxyethyl)-AMP (R01135, EC 6.3.4.4). Catalysed by adenylosuccinate synthase: H3L96_07680.
(2) N6-(1,2-Dicarboxyethyl)-AMP => AMP. N6-(1,2-Dicarboxyethyl)-AMP <=> Fumarate + AMP (R01083, EC 4.3.2.2). Catalysed by adenylosuccinate lyase: purB.
(3) AMP <=> ADP. ATP + AMP <=> 2 ADP (R00127, EC 2.7.4.3). Catalysed by adenylate kinase: adk (H3L96_08645).
(4) ADP <=> ATP. ATP + NDP <=> ADP + Nucleoside triphosphate (R00331, EC 2.7.4.6). Catalysed by nucleoside-diphosphate kinase: ndk.

[Deoxyribonucleotide biosynthesis, ADP/GDP/CDP/UDP => dATP/dGTP/dCTP/dUTP (module M00053, complete in this genome)]
(1) ADP => dADP. dADP + Thioredoxin disulfide + H2O <=> Thioredoxin + ADP (R02017, EC 1.17.4.1). Catalysed by ribonucleoside-diphosphate reductase alpha chain: nrdA (H3L96_10845); ribonucleoside-diphosphate reductase beta chain: nrdB (H3L96_10035).
(2) dADP <=> dATP. ATP + dADP <=> ADP + dATP (R01137, EC 2.7.4.6). Catalysed by nucleoside-diphosphate kinase: ndk.
(3) New starting compound: GDP => dGDP. dGDP + Thioredoxin disulfide + H2O <=> GDP + Thioredoxin (R02019, EC 1.17.4.1). Catalysed by ribonucleoside-diphosphate reductase alpha chain: nrdA; ribonucleoside-diphosphate reductase beta chain: nrdB.
(4) dGDP <=> dGTP. ATP + dGDP <=> ADP + dGTP (R01857, EC 2.7.4.6). Catalysed by nucleoside-diphosphate kinase: ndk.
(5) New starting compound: CDP => dCDP. dCDP + Thioredoxin disulfide + H2O <=> Thioredoxin + CDP (R02024, EC 1.17.4.1). Catalysed by ribonucleoside-diphosphate reductase alpha chain: nrdA; ribonucleoside-diphosphate reductase beta chain: nrdB.
(6) dCDP => dCTP. ATP + dCDP <=> ADP + dCTP (R02326, EC 2.7.4.6). Catalysed by nucleoside-diphosphate kinase: ndk.
(7) New starting compound: UDP => dUDP. dUDP + Thioredoxin disulfide + H2O <=> Thioredoxin + UDP (R02018, EC 1.17.4.1). Catalysed by ribonucleoside-diphosphate reductase alpha chain: nrdA; ribonucleoside-diphosphate reductase beta chain: nrdB.
(8) dUDP => dUTP. ATP + dUDP <=> ADP + dUTP (R02331, EC 2.7.4.6). Catalysed by nucleoside-diphosphate kinase: ndk.

[Adenine ribonucleotide degradation, AMP => Urate (module M00958, partly present)]
(1) AMP => IMP. Reaction R00181. No gene is listed for this step.
(2) IMP => Inosine. IMP + H2O <=> Inosine + Orthophosphate (R01126, EC 3.1.3.5). Catalysed by 5'/3'-nucleotidase: surE (H3L96_09050).
(3) From the substrate of step 1: AMP => Adenosine. AMP + H2O <=> Adenosine + Orthophosphate (R00183, EC 3.1.3.5). Catalysed by 5'/3'-nucleotidase: surE.
(4) Adenosine => Inosine. Adenosine + H2O <=> Inosine + Ammonia (R01560, EC 3.5.4.4). Catalysed by purine-nucleoside/S-methyl-5'-thioadenosine phosphorylase / adenosine deaminase: pgeF (H3L96_08120).
(5) Inosine <=> Hypoxanthine. Inosine + Orthophosphate <=> Hypoxanthine + alpha-D-Ribose 1-phosphate (R01863, EC 2.4.2.1). Catalysed by purine-nucleoside/S-methyl-5'-thioadenosine phosphorylase / adenosine deaminase: pgeF.
(6) Hypoxanthine => Xanthine. Reaction R01768 or R01769. No gene is listed for this step.
(7) Xanthine => Urate. Reaction R02103 or R02107. No gene is listed for this step.

[Guanine ribonucleotide degradation, GMP => Urate (module M00959, partly present)]
(1) GMP => Guanosine. GMP + H2O <=> Guanosine + Orthophosphate (R01227, EC 3.1.3.5). Catalysed by 5'/3'-nucleotidase: surE.
(2) Guanosine <=> Guanine. Guanosine + Orthophosphate <=> Guanine + alpha-D-Ribose 1-phosphate (R02147, EC 2.4.2.1). Catalysed by purine-nucleoside/S-methyl-5'-thioadenosine phosphorylase / adenosine deaminase: pgeF.
(3) Guanine => Xanthine. Reaction R01676. No gene is listed for this step.
(4) Xanthine => Urate. Reaction R02103 or R02107. No gene is listed for this step.

[Further reactions]
* D-Ribose 5-phosphate => 5-Phospho-alpha-D-ribose 1-diphosphate. ATP + D-Ribose 5-phosphate <=> AMP + 5-Phospho-alpha-D-ribose 1-diphosphate (R01049, EC 2.7.6.1). Catalysed by ribose-phosphate pyrophosphokinase: H3L96_00920.
* 1-(5'-Phosphoribosyl)-5-amino-4-imidazolecarboxamide <=> 5-Amino-4-imidazolecarboxyamide. 1-(5'-Phosphoribosyl)-5-amino-4-imidazolecarboxamide + Diphosphate <=> 5-Amino-4-imidazolecarboxyamide + 5-Phospho-alpha-D-ribose 1-diphosphate (R04378, EC 2.4.2.7). Catalysed by adenine phosphoribosyltransferase: H3L96_07410.
* Hypoxanthine => IMP. IMP + Diphosphate <=> Hypoxanthine + 5-Phospho-alpha-D-ribose 1-diphosphate (R01132, EC 2.4.2.8). Catalysed by hypoxanthine phosphoribosyltransferase: H3L96_01105.
* dAMP <=> dADP. ATP + dAMP <=> ADP + dADP (R01547, EC 2.7.4.3). Catalysed by adenylate kinase: adk.
* dAMP <=> Deoxyadenosine. dAMP + H2O <=> Deoxyadenosine + Orthophosphate (R02088, EC 3.1.3.5). Catalysed by 5'/3'-nucleotidase: surE.
* AMP <=> Adenine. AMP + Diphosphate <=> Adenine + 5-Phospho-alpha-D-ribose 1-diphosphate (R00190, EC 2.4.2.7). Catalysed by adenine phosphoribosyltransferase: H3L96_07410.
* Adenosine <=> Adenine. Adenosine + Orthophosphate <=> Adenine + alpha-D-Ribose 1-phosphate (R01561, EC 2.4.2.1). Catalysed by purine-nucleoside/S-methyl-5'-thioadenosine phosphorylase / adenosine deaminase: pgeF.
* Xanthine => Xanthosine 5'-phosphate. Xanthosine 5'-phosphate + Diphosphate <=> Xanthine + 5-Phospho-alpha-D-ribose 1-diphosphate (R02142, EC 2.4.2.8). Catalysed by hypoxanthine phosphoribosyltransferase: H3L96_01105.
* Xanthosine 5'-phosphate => Xanthosine. Xanthosine 5'-phosphate + H2O <=> Xanthosine + Orthophosphate (R02719, EC 3.1.3.5). Catalysed by 5'/3'-nucleotidase: surE.
* P1,P4-Bis(5'-adenosyl)tetraphosphate => ADP. P1,P4-Bis(5'-adenosyl)tetraphosphate + H2O <=> 2 ADP (R00125, EC 3.6.1.41). Catalysed by bis(5'-nucleosyl)-tetraphosphatase (symmetrical): H3L96_07970.
* Guanine => GMP. GMP + Diphosphate <=> Guanine + 5-Phospho-alpha-D-ribose 1-diphosphate (R01229, EC 2.4.2.8). Catalysed by hypoxanthine phosphoribosyltransferase: H3L96_01105.
* dGTP => dGMP. dGTP + H2O <=> dGMP + Diphosphate (R01855, EC 3.6.1.-). Catalysed by XTP/dITP diphosphohydrolase: rdgB (H3L96_09140).
* dGMP <=> Deoxyguanosine. dGMP + H2O <=> Deoxyguanosine + Orthophosphate (R01968, EC 3.1.3.5). Catalysed by 5'/3'-nucleotidase: surE.
* dGMP <=> dGDP. ATP + dGMP <=> ADP + dGDP (R02090, EC 2.7.4.8). Catalysed by guanylate kinase: gmk.
* N6-Succino-2-amino-2'-deoxyadenylate => dZMP. N6-Succino-2-amino-2'-deoxyadenylate <=> dZMP + Fumarate (R12851, EC 4.3.2.2). Catalysed by adenylosuccinate lyase: purB.
* dZMP => dZDP. dZMP + ATP <=> dZDP + ADP (R12852, EC 2.7.4.8). Catalysed by guanylate kinase: gmk.
* dZDP => dZTP. dZDP + ATP <=> dZTP + ADP (R12853, EC 2.7.4.6). Catalysed by nucleoside-diphosphate kinase: ndk.
* dGTP => Deoxyguanosine. dGTP + H2O <=> Deoxyguanosine + Triphosphate (R01856, EC 3.1.5.1). Catalysed by dGTPase: H3L96_09845.
* GTP => Guanosine 3'-diphosphate 5'-triphosphate. ATP + GTP <=> AMP + Guanosine 3'-diphosphate 5'-triphosphate (R00429, EC 2.7.6.5). Catalysed by GTP pyrophosphokinase: H3L96_06155; GTP diphosphokinase / guanosine-3',5'-bis(diphosphate) 3'-diphosphatase: H3L96_07395.
* Guanosine 3'-diphosphate 5'-triphosphate <=> Guanosine 3',5'-bis(diphosphate). Guanosine 3'-diphosphate 5'-triphosphate + H2O <=> Guanosine 3',5'-bis(diphosphate) + Orthophosphate (R03409, EC 3.6.1.11, 3.6.1.40). Catalysed by exopolyphosphatase / guanosine-5'-triphosphate,3'-diphosphate pyrophosphatase: ppx (H3L96_08320).
* Guanosine 3',5'-bis(diphosphate) <=> GDP. Guanosine 3',5'-bis(diphosphate) + H2O <=> GDP + Diphosphate (R00336, EC 3.1.7.2). Catalysed by GTP diphosphokinase / guanosine-3',5'-bis(diphosphate) 3'-diphosphatase: H3L96_07395.
* IDP <=> ITP. ATP + IDP <=> ADP + ITP (R00722, EC 2.7.4.6). Catalysed by nucleoside-diphosphate kinase: ndk.
* ITP => IMP. ITP + H2O <=> IMP + Diphosphate (R00720, EC 3.6.1.66). Catalysed by XTP/dITP diphosphohydrolase: rdgB.
* ADP-ribose => D-Ribose 5-phosphate. ADP-ribose + H2O <=> AMP + D-Ribose 5-phosphate (R01054, EC 3.6.1.13, 3.6.1.-). Catalysed by ADP-ribose diphosphatase: H3L96_09800.
* alpha-D-Ribose 1-phosphate <=> D-Ribose 5-phosphate (R01057, EC 5.4.2.2). Catalysed by phosphomannomutase / phosphoglucomutase: H3L96_00175.
* XTP => Xanthosine 5'-phosphate. XTP + H2O <=> Xanthosine 5'-phosphate + Diphosphate (R02720, EC 3.6.1.66). Catalysed by XTP/dITP diphosphohydrolase: rdgB.
* dIDP <=> dITP. ATP + dIDP <=> ADP + dITP (R03530, EC 2.7.4.6). Catalysed by nucleoside-diphosphate kinase: ndk.
* dITP => 2'-Deoxyinosine 5'-phosphate. dITP + H2O <=> 2'-Deoxyinosine 5'-phosphate + Diphosphate (R03531, EC 3.6.1.66). Catalysed by XTP/dITP diphosphohydrolase: rdgB.
* 3'-AMP => Adenosine. 3'-AMP + H2O <=> Adenosine + Orthophosphate (R01562, EC 3.1.3.6). Catalysed by 5'/3'-nucleotidase: surE.
* Guanosine 3'-phosphate => Guanosine. Guanosine 3'-phosphate + H2O <=> Guanosine + Orthophosphate (R02148, EC 3.1.3.6). Catalysed by 5'/3'-nucleotidase: surE.
* Sulfate => Adenylyl sulfate. ATP + Sulfate <=> Diphosphate + Adenylyl sulfate (R00529, EC 2.7.7.4). Catalysed by sulfate adenylyltransferase subunit 1: H3L96_03495; sulfate adenylyltransferase subunit 2: cysD (H3L96_03485).

[Other genes on the map]
* H3L96_02600: CYTH domain-containing protein

[Modules complete in this genome]
* De novo purine biosynthesis, PRPP + glutamine => IMP (M00048)
* Adenine ribonucleotide biosynthesis, IMP => ADP,ATP (M00049)
* Guanine ribonucleotide biosynthesis, IMP => GDP,GTP (M00050)
* Deoxyribonucleotide biosynthesis, ADP/GDP/CDP/UDP => dATP/dGTP/dCTP/dUTP (M00053)
* PRPP biosynthesis, ribose-5P => PRPP (M00005)
